EMBL GEMs Desulfuromonas acetexigens: Exchange and demand reactions
Organism: Desulfuromonas acetexigens
129 reactions.

Boundary reactions, extracellular space, both ways: (S)-Propane-1,2-diol; H2O; H+; 2-Oxobutanoate; 2-Phosphoglycolate; L-Leucine; 3-Methylbutanoic acid; 3-Oxoadipate; L-alanine-D-glutamate-meso-2,6-diaminoheptanedioate; 4-Aminobenzoate; 4-Hydroxybenzaldehyde; 4-Hydroxy-benzyl alcohol; 4-Hydroxybenzoate; Chloride; 4-Aminobutanoate; Acetaldehyde; Acetate; Choline; Phosphate; Ammonium; Adenine; L-Malate; D-Alanine; Cys-Gly; Maltose; N-Acetyl-D-glucosamine(anhydrous)N-Acetylmuramic acid; Fe3+; L-Lysine; L-Aspartate; Arsenite; Arsenate; Potassium; L-Proline; Methanol; Butanol; Butyrate (n-C4:0); Benzoate; Calcium; Citrate; Magnesium; Mn2+; Co2+; Zinc; Succinate; Formate; Oxalate; CO2; Cu2+; Cu+; O2; L-Glutamate; Decanoate (n-C10:0); D-Lactate; Deoxyuridine; Outer Membrane Cytochrome c type oxidized (low potential); Outer Membrane Cytochrome c type reduced 1(low potential); Anode (oxidized); Anode (reduced); Outer Membrane Cytochrome c type oxidized (high potential); Outer Membrane Cytochrome c reduced (high potential); D-Galacturonate; Ethanolamine; Ethanol; H2; Fe2+; Enterochelin; Fe-enterobactin; D-Fructose; Fumarate; Sn-Glycero-3-phosphoethanolamine; D-Glucarate; D-Glucuronate; Glycine betaine; Glycolate; Glycerol; 4-Amino-4-deoxy-L-arabinose modified core oligosaccharide lipid A (G. metallireducens, variant 1); 4-Amino-4-deoxy-L-arabinose modified core oligosaccharide lipid A (G. metallireducens, variant 2); Guanine; Hydrogen sulfide; Protoheme; 4-Hydroxyphenylacetate; Hypoxanthine; Hexanoate (n-C6:0); Isobutyrate; Indole 3 acetaldehyde; L-Isoleucine; KDO(2)-lipid IV(A); KDO(2)-lipid (A); Mn4+; Molybdate; Undecaprenyl diphosphate; Methanesulfonate; Nitrous oxide; Nitrogen; Nitrite; Nitrate; Undecaprenyl diphosphate galactose-rhamnose-mannose-abequose-acetyl; Octanoate (n-C8:0); Phenylacetic acid; Phthiocerol dimycocerosate A (Mtb); (R)-Pantothenate; Propionate (n-C3:0); 1-Propanol; L-Prolinylglycine; Putrescine; Pyruvate; Sulfate; L-Valine; Spermidine; Salmochelin-S4-Fe-III; Salmochelin-S4; Sulfite; Sulfur; Technetium(IV); Technetium(VII); Uranium(IV); Uranium(VI); Thymine; Toluene; Thiosulfate; Undecaprenyl phosphate; Vanadium(IV); Vanadium(V).
Boundary reactions, cytosol, leaves the system: 4-Hydroxy-benzyl alcohol; 5'-deoxyribose; Bis-molybdopterin guanine dinucleotide; Lipoate (protein bound); Molybdopterin guanine dinucleotide; Siroheme.